Organism: Neoehrlichia mikurensis, genome GCF_024299005.1 (Alphaproteobacteria); 31 of 33 orthologous groups of one pathway present.

- RplA, Ribosomal protein L1 (COG0081): LUA81_RS02960 (WP_218194471.1, 218 aa)
- RplB, Ribosomal protein L2 (COG0090): LUA81_RS00485 (WP_218193904.1, 276 aa)
- RplC, Ribosomal protein L3 (COG0087): LUA81_RS00500 (WP_218193901.1, 219 aa)
- RplD, Ribosomal protein L4 (COG0088): LUA81_RS00495 (WP_218193902.1, 206 aa)
- RplE, Ribosomal protein L5 (COG0094): LUA81_RS00440 (WP_218193912.1, 177 aa)
- RplF, Ribosomal protein L6P/L9E (COG0097): LUA81_RS00425 (WP_218193915.1, 179 aa)
- RplI, Ribosomal protein L9 (COG0359): LUA81_RS00930 (WP_218213886.1, 192 aa)
- RplJ, Ribosomal protein L10 (COG0244): LUA81_RS02965 (WP_218194279.1, 160 aa)
- RplK, Ribosomal protein L11 (COG0080): LUA81_RS02955 (WP_246575350.1, 136 aa)
- RplL, Ribosomal protein L7/L12 (COG0222): LUA81_RS02970 (WP_218213917.1, 134 aa)
- RplM, Ribosomal protein L13 (COG0102): LUA81_RS01305 (WP_218194500.1, 154 aa)
- RplN, Ribosomal protein L14 (COG0093): LUA81_RS00450 (WP_218193911.1, 119 aa)
- RplO, Ribosomal protein L15 (COG0200): LUA81_RS00410 (WP_218213894.1, 150 aa)
- RplP, Ribosomal protein L16/L10AE (COG0197): LUA81_RS00465 (WP_218193908.1, 136 aa)
- RplQ, Ribosomal protein L17 (COG0203): LUA81_RS00380 (WP_218193923.1, 131 aa)
- RplR, Ribosomal protein L18 (COG0256): LUA81_RS00420 (WP_218193916.1, 121 aa)
- RplS, Ribosomal protein L19 (COG0335): LUA81_RS01880 (WP_218194452.1, 124 aa)
- RplT, Ribosomal protein L20 (COG0292): LUA81_RS02680 (WP_218194320.1, 116 aa)
- RplU, Ribosomal protein L21 (COG0261): LUA81_RS04245 (WP_218194083.1, 103 aa)
- RplV, Ribosomal protein L22 (COG0091): LUA81_RS00475 (WP_218193906.1, 114 aa)
- RplW, Ribosomal protein L23 (COG0089): LUA81_RS00490 (WP_218193903.1, 96 aa)
- RplX, Ribosomal protein L24 (COG0198): LUA81_RS00445 (WP_218194520.1, 109 aa)
- RplY, Ribosomal protein L25 (general stress protein Ctc) (COG1825): LUA81_RS02400 (WP_218194362.1, 211 aa)
- RpmA, Ribosomal protein L27 (COG0211): LUA81_RS04250 (WP_218194084.1, 88 aa)
- RpmB, Ribosomal protein L28 (COG0227): LUA81_RS00150 (WP_218193964.1, 103 aa)
- RpmE, Ribosomal protein L31 (COG0254): LUA81_RS01175 (WP_218193790.1, 80 aa)
- RpmF, Ribosomal protein L32 (COG0333): LUA81_RS00325 (WP_218193932.1, 60 aa)
- RpmG, Ribosomal protein L33 (COG0267): LUA81_RS03280 (WP_218194226.1, 56 aa)
- RpmH, Ribosomal protein L34 (COG0230): LUA81_RS00355 (WP_218193928.1, 44 aa)
- RpmI, Ribosomal protein L35 (COG0291): LUA81_RS02685 (WP_218194319.1, 66 aa)
- RpmJ, Ribosomal protein L36 (COG0257): LUA81_RS04445 (WP_218194059.1, 42 aa)
Not found in this genome: RpmC (COG0255), RpmD (COG1841)

Pathway or system: Ribosome 50S subunit.
